A KEGG organism pathway
Organism: Sulfurovum lithotrophicum (Prokaryotes > Bacteria > Campylobacterota > Sulfurovum)
Derived from the reference map by orthology, which does not show that the pathway is active here.

Reactions
Propenoyl-CoA <=> 3-Hydroxypropionyl-CoA. 3-Hydroxypropionyl-CoA <=> Propenoyl-CoA + H2O (R03045, EC 4.2.1.17). Catalysed by 3-hydroxyacyl-CoA dehydrogenase / enoyl-CoA hydratase / 3-hydroxybutyryl-CoA epimerase: YH65_06215.
beta-Alanine => Pantothenate. ATP + (R)-Pantoate + beta-Alanine <=> AMP + Diphosphate + Pantothenate (R02473, EC 6.3.2.1). Catalysed by pantoate--beta-alanine ligase: YH65_09460.
L-Aspartate => beta-Alanine. L-Aspartate <=> beta-Alanine + CO2 (R00489, EC 4.1.1.11). Catalysed by aspartate 1-decarboxylase: YH65_00265.

The pathway described above: beta-Alanine metabolism - Sulfurovum lithotrophicum
KEGG pathway slh00410
Class: Metabolism > Metabolism of other amino acids
